A KEGG organism pathway
Organism: Temnothorax nylanderi (Eukaryotes > Animals > Insects > Hymenoptera)
Projected from a reference pathway through KEGG orthologs, so not all of it need apply to this organism.
Only part of this genome's gene assignments is listed here.

[Genes]
- Ef-1a-f1 (139768099): elongation factor 1-alpha [K03231]
- Ef1a-f2 (139775763): elongation factor 1-alpha [K03231]
- 139777949: ATP-dependent RNA helicase UAP56/SUB2 [K12812; EC 5.6.2.7]
- Hel25e (139781790): ATP-dependent RNA helicase UAP56/SUB2 [K12812; EC 5.6.2.7]
- Tsu (139787572): RNA-binding protein 8A [K12876]
- Mago (139779537): protein mago nashi [K12877]
- Hpr1 (139773704): THO complex subunit 1 [K12878]
- Tho2 (139780568): THO complex subunit 2 [K12879]
- Tex (139771105): THO complex subunit 3 [K12880]
- Ref1 (139783220): THO complex subunit 4 [K12881]
- Cbp80 (139772670): nuclear cap-binding protein subunit 1 [K12882]
- 139770690: ATP-dependent RNA helicase [K13025; EC 5.6.2.7]
- Srrm1 (139767639): serine/arginine repetitive matrix protein 1 [K13171]
- Sec13 (139774376): protein transport protein SEC13 [K14004]
- Nxt1 (139768857): NTF2-related export protein 1/2 [K14285]
- 139773681: NTF2-related export protein 1/2 [K14285]
- Ranbp21 (139777896): exportin-5 [K14289]
- Emb (139779195): exportin-1 [K14290]
- 139768144: nuclear pore complex protein Nup153 [K14296]
- Nup44a (139771296): nucleoporin SEH1 [K14299]
- Nup58 (139778666): nucleoporin p58/p45 [K14307]
- Ndc1 (139776209): nucleoporin NDC1 [K14315]
- Upf1 (139773102): regulator of nonsense transcripts 1 [K14326; EC 5.6.2.5, 5.6.2.3]
- Kap-alpha1 (139770183): importin subunit alpha-6/7 [K15042]
- Pen (139783401): importin subunit alpha-1/8 [K15043]
- Cse1 (139778614): exportin-2 (importin alpha re-exporter) [K18423]
- Dbp80 (139787465): ATP-dependent RNA helicase DDX19/DBP5 [K18655; EC 5.6.2.7]
- Gle1 (139781628): nucleoporin GLE1 [K18723]
- Tnpo (139774985): transportin-1 [K18752]
- Msk (139774971): importin-7 [K20223]
- Kr-h2 (139771072): transmembrane protein 33 [K20724]
- Kap-alpha3 (139775133): importin subunit alpha-4/3 [K23583]
- Ebo (139772353): exportin-6 [K25204]

This pathway is Nucleocytoplasmic transport - Temnothorax nylanderi.
KEGG pathway tny03013
Class: Genetic Information Processing > Translation
